# Protein biosynthesis > organelle machinery > plastidial ribosome biogenesis > small ribosomal subunit proteome > component uS10c

Organism: Glycine max
Source: MapMan bin assignment (MapMan store resource 533)

Genes assigned to this bin (2):
- LOC100306286 (putative 30S ribosomal protein S10, chloroplastic)
- LOC100526953 (uncharacterized LOC100526953)

Identifier: 17.6.2.3.10
Parent bin: Protein biosynthesis > organelle machinery > plastidial ribosome biogenesis > small ribosomal subunit proteome
